7,8-dihydroneopterin triphosphate biosynthesis in Streptomyces glebosus

Class: Cofactor biosynthesis. Proteins placed by automatic annotation (unreviewed entries).

Sub-pathway: 7,8-dihydroneopterin triphosphate from GTP
Step 1 of 1: GTP cyclohydrolase I (EC 3.5.4.16). Genes: folE_1 (Sgleb_33170, A0A640SWC3), Sgleb_18320 (A0A640SWI5), folE_2 (Sgleb_39400, A0A640SWL4)
  GTP + H2O = 7,8-dihydroneopterin 3'-triphosphate + formate + H(+) [RHEA:17473]
